Organism: Couchioplanes caeruleus subsp. caeruleus. Proteins placed by automatic annotation (unreviewed entries).

Member: 6-carboxytetrahydropterin synthase (EC 4.1.2.50). Genes: BG844_25865 (A0A1K0G2I9)
  7,8-dihydroneopterin 3'-triphosphate + H2O = 6-carboxy-5,6,7,8-tetrahydropterin + triphosphate + acetaldehyde + 2 H(+) [RHEA:27966]

Pathway: 7-cyano-7-deazaguanine biosynthesis (purine metabolism) in Couchioplanes caeruleus subsp. caeruleus.
